1805478.3 (emmamglass/ProbioticsAndWomensHealth): Valine, leucine and isoleucine degradation
Organism: Olsenella timonensis
8 reactions and 3 genes.
The model file names no subsystems; reactions are grouped by the subsystem or pathway that their identifiers have in BiGG, VMH, KEGG or MetaCyc, so a group may be only a fragment of its pathway.
Identifiers like shi:Shel_12950 are KEGG genes, often of other species, which seem to stand in for this genome's matching genes.

1. Valine Transaminase (rxn38055_c), EC 2.6.1.42, 2.6.1.6
   L-Valine + 2-Oxoglutarate <=> 3-Methyl-2-oxobutanoate + L-Glutamate  (cytosol)
   Genes: shi:Shel_12950

2. Isoleucine Transaminase (rxn38053_c), EC 2.6.1.42
   L-Isoleucine + 2-Oxoglutarate <=> 3MOP + L-Glutamate  (cytosol)
   Genes: shi:Shel_12950

3. BRANCHED-CHAINAMINOTRANSFERLEU-RXN (rxn38054_c), EC 2.6.1.42, 2.6.1.6, 2.6.1.67
   L-Leucine + 2-Oxoglutarate <=> 4MOP + L-Glutamate  (cytosol)
   Genes: shi:Shel_12950

4. 3-methyl-2-oxobutanoate dehydrogenase, 4-Methyl-2-oxopentanoate transforming (rxn35554_c), EC 1.2.4.4
   TPP + H+ + 4MOP <=> 3-Methyl-1-hydroxybutyl-TPP + CO2  (cytosol)
   Genes: sta:STHERM_c19760

5. 3-methyl-2-oxobutanoate dehydrogenase, 3-Methyl-2-oxopentanoate transforming (rxn35553_c), EC 1.2.4.4
   TPP + H+ + 3MOP <=> 2-Methyl-1-hydroxybutyl-TPP + CO2  (cytosol)
   Genes: sta:STHERM_c19760

6. 3-methyl-2-oxobutanoate dehydrogenase (rxn35549_c), EC 1.2.4.4
   TPP + H+ + 3-Methyl-2-oxobutanoate <=> CO2 + 2-Methyl-1-hydroxypropyl-TPP  (cytosol)
   Genes: sta:STHERM_c19760

7. 3-methyl-2-oxobutanoate dehydrogenase, 2-Methyl-1-hydroxypropyl-ThPP transforming (rxn35551_c), EC 1.2.4.4
   2-Methyl-1-hydroxypropyl-TPP + Lipoamide <=> TPP + S-(2-Methylpropionyl)-dihydrolipoamide  (cytosol)
   Genes: sta:STHERM_c19760

8. 3-Hydroxy-2-methylpropanoate:NAD+ oxidoreductase (rxn35544_c), EC 1.1.1.31, 1.1.1.35
   (2R)-3-hydroxy-2-methylpropanoate + NAD <=> (2S)-2-methyl-3-oxopropanoate + NADH + H+  (cytosol)
   Genes: pcat:Pcatena_11590